Organism: Chauna torquata. Proteins placed by automatic annotation (unreviewed entries).

Member: 4-hydroxybenzoate polyprenyltransferase (EC 2.5.1.39). Genes: Ubiad1 (CHATOR_R08642, A0A7L0JQA8)
  all-trans-decaprenyl diphosphate + 4-hydroxybenzoate = 4-hydroxy-3-(all-trans-decaprenyl)benzoate + diphosphate [RHEA:44564]
  menadiol + (2E,6E,10E)-geranylgeranyl diphosphate = menaquinol-4 + diphosphate [RHEA:74083]
Other members. Genes: Coq9 (CHATOR_R06633, A0A7L0JMY9), Coq8a (CHATOR_R10881, A0A7L0KGD8)

Pathway: ubiquinone biosynthesis (cofactor biosynthesis) in Chauna torquata.
